A KEGG organism pathway
Organism: Bacillus toyonensis (Prokaryotes > Bacteria > Bacilli > Bacillus)
Projected from a reference pathway through KEGG orthologs, so not all of it need apply to this organism.

Genes
  Btoyo_2407: Undecaprenyl-phosphate N-acetylglucosaminyl 1-phosphate transferase [K02851; EC 2.7.8.33, 2.7.8.35]
  Btoyo_1212: putative poly(beta-D-mannuronate) O-acetylase [K19294]
  Btoyo_2790: Serine acetyltransferase [K00640; EC 2.3.1.30]

This pathway is Exopolysaccharide biosynthesis - Bacillus toyonensis.
KEGG pathway bty00543
Class: Metabolism > Glycan biosynthesis and metabolism
